Clusters of the STRING functional association network
Organism: Pantoea dispersa

Mixed, incl. Putative serine dehydratase domain, and Ligand-gated channel activity: KTR98907.1, KTR98908.1, KTR98909.1, KTR98910.1, KTR98911.1
Mixed, incl. Aspartate binding, and ABC-type amino acid transporter activity: KTS00238.1, KTS00239.1, gltK, artP, KTR97177.1, KTR97178.1, KTR97179.1, KTR97180.1
Mixed, incl. D-amino-acid dehydrogenase activity, and Oxidoreductase family, C-terminal alpha/beta domain: KTR98480.1, KTR98481.1, KTR98482.1, KTR98483.1, KTR98484.1
Mixed, incl. adenosylmethionine-8-amino-7-oxononanoate transaminase activity, and Helix-turn-helix domain, rpiR family: KTR98204.1, KTR98205.1, KTR98546.1, glnH-2, glnP-2, glnQ-2, KTR98208.1
Mixed, incl. Polysaccharide deacetylase, and MmgE/PrpD N-terminal domain: KTS00113.1, KTS00114.1, KTS00115.1, KTS00116.1, KTS00117.1, KTS00118.1, argH
Mixed, incl. Carbon-nitrogen hydrolase, and Ligand-gated channel activity: KTS00257.1, KTS00258.1, KTS00259.1, KTS00260.1, KTS00261.1
Ligand-gated channel activity, and Acetyltransferase (GNAT) domain: KTR98397.1, KTR98398.1, KTR98399.1, KTR98400.1, KTR98401.1
Mixed, incl. Domain of unknown function (DUF1989), and Allophanate hydrolase subunit 2: KTS01575.1, KTS01576.1, KTS01577.1, KTS01578.1, KTS01579.1, KTS01580.1, KTS01581.1, atzF, uca, KTR99868.1, KTR99869.1, KTR99870.1, KTR99871.1, KTR99872.1, uca-2
Domain of unknown function (DUF1989), and NMT1/THI5 like: KTR99868.1, KTR99869.1, KTR99870.1, KTR99871.1, KTR99872.1
DNA topoisomerase type II (double strand cut, ATP-hydrolyzing) activity: gyrB, gyrA, yacG, parE, parC
Domain of unknown function (DUF1989), and Ligand-gated channel activity: KTS01575.1, KTS01576.1, KTS01577.1, KTS01578.1, KTS01579.1, KTS01580.1
Mixed, incl. Purine nucleobase metabolic process, and Microbody: uraH, uraD, hpxK, KTS00481.1, KTS00482.1, KTS00483.1, KTS00484.1, KTS00485.1, KTS00486.1, KTS00487.1, hpxX, KTS00489.1, hpxZ, puuE, KTS00492.1, KTS00493.1, KTS00494.1, guaD, hpxO, uraH-2
Mixed, incl. Microbody, and Purine metabolism: uraH, uraD, hpxK, KTS00481.1, KTS00482.1, KTS00483.1, KTS00484.1, KTS00485.1, KTS00486.1, KTS00487.1, hpxX, KTS00489.1, hpxZ
Mixed, incl. Microbody, and Purine metabolism: uraH, uraD, hpxK, KTS00481.1, KTS00482.1, KTS00483.1, KTS00484.1, KTS00485.1
Mixed, incl. Gamma-glutamyltranspeptidase, and succinate-CoA ligase complex: KTS00486.1, KTS00487.1, hpxX, KTS00489.1, hpxZ
Mixed, incl. Purine nucleobase metabolic process, and Permease for cytosine/purines, uracil, thiamine, allantoin: puuE, KTS00492.1, KTS00493.1, KTS00494.1, guaD, hpxO, uraH-2
Mixed, incl. Polyamine metabolic process, and Aldehyde dehydrogenase family: speB, speA, KTS01640.1, KTS01651.1, KTS01201.1, puuR, KTS01203.1, KTS01204.1, KTS01205.1, putA, putP, gltP, KTS00928.1, actP, argD-2, astA, astD, astB, astE, KTS00825.1, KTS00826.1, KTS00827.1, hxpB, alr, dadA, KTS00624.1, proY, brnQ, KTS00406.1, KTS00407.1, eat, gabD, KTS00449.1, KTS00455.1, dctA, KTR99692.1, KTR99693.1, speG, KTR99418.1, KTR99419.1, KTR99574.1, KTR99054.1, KTR98774.1, KTR98775.1, KTR98186.1, KTR98213.1, KTR98214.1, KTR98215.1, gabP, gabT, KTR98564.1, KTR98430.1, KTR98431.1, KTR98445.1, mqo-2, speD, speE, gabD-2
Mixed, incl. Polyamine metabolic process, and Aldehyde dehydrogenase family: speB, speA, KTS01640.1, KTS01651.1, KTS01201.1, puuR, KTS01203.1, KTS01204.1, putA, putP, gltP, KTS00928.1, actP, argD-2, astA, astD, astB, astE, alr, dadA, KTS00624.1, KTS00406.1, KTS00407.1, eat, gabD, KTS00449.1, KTS00455.1, dctA, KTR99692.1, KTR99693.1, speG, KTR99574.1, KTR99054.1, KTR98774.1, KTR98775.1, KTR98186.1, KTR98213.1, KTR98214.1, KTR98215.1, gabP, gabT, KTR98564.1, KTR98430.1, KTR98431.1, KTR98445.1, mqo-2, speD, speE, gabD-2
Mixed, incl. Polyamine metabolic process, and Aldehyde dehydrogenase family: speB, speA, KTS01640.1, KTS01651.1, KTS01201.1, puuR, KTS01203.1, KTS01204.1, putA, putP, gltP, argD-2, astA, astD, astB, astE, KTS00406.1, KTS00407.1, eat, gabD, KTS00449.1, KTS00455.1, dctA, KTR99692.1, KTR99693.1, speG, KTR99574.1, KTR99054.1, KTR98774.1, KTR98775.1, KTR98186.1, KTR98213.1, KTR98214.1, KTR98215.1, gabP, gabT, KTR98564.1, KTR98430.1, KTR98431.1, KTR98445.1, mqo-2, speD, speE, gabD-2
Mixed, incl. Polyamine metabolic process, and Aldehyde dehydrogenase family: speB, speA, KTS01640.1, KTS01651.1, KTS01201.1, puuR, KTS01203.1, KTS01204.1, putA, putP, gltP, KTS00406.1, KTS00407.1, eat, gabD, KTS00449.1, KTS00455.1, dctA, KTR99692.1, KTR99693.1, speG, KTR99574.1, KTR99054.1, KTR98774.1, KTR98775.1, KTR98186.1, gabP, gabT, KTR98564.1, KTR98430.1, KTR98431.1, KTR98445.1, mqo-2, speD, speE, gabD-2
Mixed, incl. Aldehyde dehydrogenase family, and Aminotransferase class-III: KTS01651.1, putA, putP, gltP, KTS00406.1, KTS00407.1, eat, gabD, KTS00449.1, KTS00455.1, dctA, KTR99692.1, KTR99693.1, KTR99574.1, KTR99054.1, KTR98186.1, gabP, gabT, KTR98564.1, KTR98430.1, KTR98431.1, KTR98445.1, mqo-2, gabD-2
Mixed, incl. Aldehyde dehydrogenase family, and Symport: KTS01651.1, putA, putP, gltP, KTS00406.1, KTS00407.1, eat, KTS00449.1, KTS00455.1, dctA, KTR99692.1, KTR99693.1, KTR99054.1, KTR98186.1, KTR98430.1, KTR98431.1, KTR98445.1, mqo-2
Aldehyde dehydrogenase family, and Symport: KTS01651.1, putA, putP, gltP, KTS00449.1, KTS00455.1, dctA, KTR99054.1, KTR98186.1, KTR98445.1, mqo-2
Cytoplasmic side of membrane, and Aromatic amino acid transport: putA, putP, gltP, KTR98445.1, mqo-2
Mixed, incl. Protein serine kinase activity, and Amino acid permease: KTS00406.1, KTS00407.1, eat, KTR99692.1, KTR99693.1
Mixed, incl. Aminotransferase class-III, and Amino acid permease: gabD, KTR99574.1, gabP, gabT, KTR98564.1, gabD-2
Polyamine metabolic process, and Ammonia ligase activity: speB, speA, KTS01640.1, KTS01201.1, puuR, KTS01203.1, KTS01204.1, speG, KTR98774.1, KTR98775.1, speD, speE
Amine catabolic process, and Ammonia ligase activity: KTS01201.1, puuR, KTS01203.1, KTS01204.1, speG
Polyamine biosynthesis: speB, speA, KTS01640.1, speD, speE
Arginine metabolism: argD-2, astA, astD, astB, astE
D-alanine metabolic process, and Sodium transport: KTS00928.1, actP, alr, dadA, KTS00624.1
Mixed, incl. DNA-directed RNA polymerase, and RNA polymerase binding: KTS01093.1, dnaB, rpoH, KTS00623.1, dinG, rpoB, rpoC, rsd, KTR98006.1, greB, rpoZ, mfd, dksA, greA, rpoD, dnaG, rpoA
Amino acid permease, and Amino acid permease: KTS01205.1, proY, brnQ, KTR99418.1, KTR99419.1
Mostly uncharacterized, incl. dGTP catabolic process, and Pyrimidine dimer repair: nei, pcp, KTS00210.1, KTS00211.1, pxpA, KTS00213.1, pxpB, KTS00215.1, KTS00216.1, KTS00217.1, KTR98005.1, KTR97718.1, dgt, KTR97385.1, KTR96957.1
Mixed, incl. Cysteine-type peptidase activity, and Formamidopyrimidine-DNA glycosylase H2TH domain: nei, pcp, KTS00210.1, KTS00211.1, pxpA, KTS00213.1, pxpB
RNA polymerase, and Helicase superfamily c-terminal domain: KTS01093.1, KTS00623.1, dinG, rpoB, rpoC, rpoZ, mfd, dksA, greA, rpoA
Mixed, incl. dGTP catabolic process, and Lon protease (S16) C-terminal proteolytic domain: KTR98005.1, KTR97718.1, dgt, KTR97385.1, KTR96957.1
Mixed, incl. Histidine metabolism, and Amidohydrolase family: hutG, hutI, KTS00104.1, KTS00105.1, hutC, hutH, hutU, KTS00109.1, KTS00280.1, KTS00444.1, KTR99101.1, KTR99104.1, KTR98317.1, KTR98371.1, KTR98372.1, KTR97974.1, KTR97975.1, KTR97976.1, KTR97977.1, yjdN, KTR98014.1, KTR98018.1, KTR97537.1, KTR97538.1, KTR97539.1
Mixed, incl. Histidine metabolism, and Amidohydrolase family: hutG, hutI, KTS00104.1, KTS00105.1, hutC, hutH, hutU, KTS00280.1, KTS00444.1, KTR99101.1, KTR99104.1, KTR98317.1, KTR98371.1, KTR98372.1, KTR98014.1, KTR98018.1
Mixed, incl. Histidine metabolism, and Response to cold: hutG, hutI, KTS00104.1, KTS00105.1, hutC, hutH, hutU
